Pathway: One carbon pool by folate - Nestor notabilis (Kea)
KEGG pathway nnt00670
Organism: Nestor notabilis (Kea) (Eukaryotes > Animals > Birds > Psittaciformes)
Genes are placed on KEGG's reference pathway by orthology. The organism may not use every step.
Class: Metabolism > Metabolism of cofactors and vitamins

C1-unit interconversion, eukaryotes (module M00141, complete in this genome)
Step 1: Tetrahydrofolate <=> 5,10-Methylenetetrahydrofolate. 5,10-Methylenetetrahydrofolate + Glycine + H2O <=> Tetrahydrofolate + L-Serine (R00945, EC 2.1.2.1). Catalysed by glycine hydroxymethyltransferase: SHMT1 (104399026), SHMT2 (104404572).
Step 2: 5,10-Methylenetetrahydrofolate <=> 5,10-Methenyltetrahydrofolate. 5,10-Methylenetetrahydrofolate + NADP+ <=> 5,10-Methenyltetrahydrofolate + NADPH (R01220, EC 1.5.1.5). Catalysed by methylenetetrahydrofolate dehydrogenase (NADP+) / methenyltetrahydrofolate cyclohydrolase / formyltetrahydrofolate synthetase: MTHFD1 (104408401). Alternatively: 5,10-Methylenetetrahydrofolate + NAD+ <=> 5,10-Methenyltetrahydrofolate + NADH (R01218, EC 1.5.1.15). Catalysed by methylenetetrahydrofolate dehydrogenase(NAD+) / 5,10-methenyltetrahydrofolate cyclohydrolase: MTHFD2 (104400179), MTHFD2L (104406440).
Step 3: 5,10-Methenyltetrahydrofolate <=> 10-Formyltetrahydrofolate. 5,10-Methenyltetrahydrofolate + H2O <=> 10-Formyltetrahydrofolate + H+ (R01655, EC 3.5.4.9). Catalysed by methylenetetrahydrofolate dehydrogenase (NADP+) / methenyltetrahydrofolate cyclohydrolase / formyltetrahydrofolate synthetase: MTHFD1; methylenetetrahydrofolate dehydrogenase(NAD+) / 5,10-methenyltetrahydrofolate cyclohydrolase: MTHFD2, MTHFD2L.
Step 4: 10-Formyltetrahydrofolate <=> Tetrahydrofolate. Tetrahydrofolate + Formate + ATP <=> ADP + Orthophosphate + 10-Formyltetrahydrofolate (R00943, EC 6.3.4.3). Catalysed by methylenetetrahydrofolate dehydrogenase (NADP+) / methenyltetrahydrofolate cyclohydrolase / formyltetrahydrofolate synthetase: MTHFD1; monofunctional C1-tetrahydrofolate synthase, mitochondrial: 104410663.

Methionine degradation (module M00035, complete in this genome)
Step 1: L-Methionine => S-Adenosyl-L-methionine. Orthophosphate + Diphosphate + S-Adenosyl-L-methionine <=> ATP + L-Methionine + H2O (R00177, EC 2.5.1.6). Catalysed by S-adenosylmethionine synthetase: MAT2B (104400336), 104411345.
Step 2: S-Adenosyl-L-methionine => S-Adenosyl-L-homocysteine. S-Adenosyl-L-methionine + DNA cytosine <=> S-Adenosyl-L-homocysteine + 5-Methylcytosine in DNA (R04858, EC 2.1.1.37). Catalysed by DNA (cytosine-5)-methyltransferase 1: DNMT1 (104404978); DNA (cytosine-5)-methyltransferase 3: DNMT3A (104401003).
Step 3: S-Adenosyl-L-homocysteine => L-Homocysteine. S-Adenosyl-L-homocysteine + H2O <=> Adenosine + L-Homocysteine (R00192, EC 3.13.2.1). Catalysed by adenosylhomocysteinase: AHCY (104404078), AHCYL2 (104405617), AHCYL1 (104410762).
Step 4: L-Serine + L-Homocysteine => L-Cystathionine. L-Serine + L-Homocysteine <=> L-Cystathionine + H2O (R01290, EC 4.2.1.22). Catalysed by cystathionine beta-synthase: 104400094, 104408992.

Betaine biosynthesis, choline => betaine (module M00555, complete in this genome)
Step 1: Choline => Betaine aldehyde. Choline + Acceptor <=> Betaine aldehyde + Reduced acceptor (R01025, EC 1.1.99.1). Catalysed by choline dehydrogenase: CHDH (104405059).
Step 2: Betaine aldehyde => Betaine. Betaine aldehyde + NAD+ + H2O <=> Betaine + NADH + 2 H+ (R02565, EC 1.2.1.8). Catalysed by aldehyde dehydrogenase family 7 member A1: ALDH7A1 (104404083). Alternatively: Betaine aldehyde + NADP+ + H2O <=> Betaine + NADPH + 2 H+ (R02566, EC 1.2.1.8). Catalysed by aldehyde dehydrogenase family 7 member A1: ALDH7A1.

Betaine metabolism, animals, betaine => glycine (module M00974, complete in this genome)
Step 1: Betaine => N,N-Dimethylglycine. Betaine + L-Homocysteine <=> N,N-Dimethylglycine + L-Methionine (R02821, EC 2.1.1.5). Catalysed by betaine-homocysteine S-methyltransferase: 104411470.
Step 2: N,N-Dimethylglycine => Sarcosine. N,N-Dimethylglycine + Tetrahydrofolate + Electron-transferring flavoprotein <=> Sarcosine + 5,10-Methylenetetrahydrofolate + Reduced electron-transferring flavoprotein (R01565, EC 1.5.8.4). Catalysed by dimethylglycine dehydrogenase: DMGDH (104411635).
Step 3: Sarcosine => Glycine. Sarcosine + Tetrahydrofolate + Electron-transferring flavoprotein <=> Glycine + 5,10-Methylenetetrahydrofolate + Reduced electron-transferring flavoprotein (R00611, EC 1.5.8.3). Catalysed by sarcosine dehydrogenase: SARDH (104401845).

Further reactions
L-Cystathionine => L-Cysteine. L-Cystathionine + H2O <=> L-Cysteine + Ammonia + 2-Oxobutanoate (R01001, EC 4.4.1.1). Catalysed by cystathionine gamma-lyase: CTH (104411609).
5-Methyltetrahydrofolate <=> Tetrahydrofolate. 5-Methyltetrahydrofolate + L-Homocysteine <=> Tetrahydrofolate + L-Methionine (R00946, EC 2.1.1.13). Catalysed by 5-methyltetrahydrofolate--homocysteine methyltransferase: 104413390.
Tetrahydrofolate <=> 5,10-Methylenetetrahydrofolate. [Protein]-S8-aminomethyldihydrolipoyllysine + Tetrahydrofolate <=> Dihydrolipoylprotein + 5,10-Methylenetetrahydrofolate + Ammonia (R04125, EC 2.1.2.10). Catalysed by glycine cleavage system T protein (aminomethyltransferase): AMT (104410756).
5,10-Methylenetetrahydrofolate => 5-Methyltetrahydrofolate. 5-Methyltetrahydrofolate + NADP+ <=> 5,10-Methylenetetrahydrofolate + NADPH + H+ (R01224, EC 1.5.1.53). Catalysed by methylenetetrahydrofolate reductase (NADPH): MTHFR (104403185).
5,10-Methylenetetrahydrofolate <=> Dihydrofolate. dUMP + 5,10-Methylenetetrahydrofolate <=> Dihydrofolate + dTMP (R02101, EC 2.1.1.45). Catalysed by thymidylate synthase: TYMS (104400521).
Dihydrofolate <=> Tetrahydrofolate. Tetrahydrofolate + NAD+ <=> Dihydrofolate + NADH + H+ (R00936, EC 1.5.1.3). Catalysed by dihydrofolate reductase: DHFR (104412395).
Dihydrofolate <=> Tetrahydrofolate. Tetrahydrofolate + NADP+ <=> Dihydrofolate + NADPH + H+ (R00939, EC 1.5.1.3). Catalysed by dihydrofolate reductase: DHFR.
5,10-Methenyltetrahydrofolate => Folinic acid. Folinic acid <=> 5,10-Methenyltetrahydrofolate + H2O (R02300, EC 2.1.2.10). Catalysed by glycine cleavage system T protein (aminomethyltransferase): AMT.
Folinic acid => 5,10-Methenyltetrahydrofolate. ATP + Folinic acid + H+ <=> ADP + Orthophosphate + 5,10-Methenyltetrahydrofolate (R02301, EC 6.3.3.2). Catalysed by 5-formyltetrahydrofolate cyclo-ligase: MTHFS (104406704).
5,10-Methenyltetrahydrofolate <=> 5-Formiminotetrahydrofolate. 5-Formiminotetrahydrofolate + H+ <=> 5,10-Methenyltetrahydrofolate + Ammonia (R02302, EC 4.3.1.4). Catalysed by glutamate formiminotransferase / formiminotetrahydrofolate cyclodeaminase: FTCD (104409926).
5-Formiminotetrahydrofolate <=> Tetrahydrofolate. 5-Formiminotetrahydrofolate + L-Glutamate <=> Tetrahydrofolate + N-Formimino-L-glutamate (R02287, EC 2.1.2.5). Catalysed by glutamate formiminotransferase / formiminotetrahydrofolate cyclodeaminase: FTCD.
5,10-Methenyltetrahydrofolate => Tetrahydrofolate. 5'-Phosphoribosylglycinamide + 5,10-Methenyltetrahydrofolate + H2O <=> 5'-Phosphoribosyl-N-formylglycinamide + Tetrahydrofolate (R04326, EC 2.1.2.2). Catalysed by phosphoribosylamine--glycine ligase / phosphoribosylglycinamide formyltransferase / phosphoribosylformylglycinamidine cyclo-ligase: GART (104413784), 104413785.
Folinic acid => Tetrahydrofolate. Folinic acid + L-Glutamate <=> Tetrahydrofolate + N-Formyl-L-glutamate (R03189, EC 2.1.2.5). Catalysed by glutamate formiminotransferase / formiminotetrahydrofolate cyclodeaminase: FTCD.
10-Formyltetrahydrofolate => Tetrahydrofolate. 10-Formyltetrahydrofolate + NADP+ + H2O <=> Tetrahydrofolate + CO2 + NADPH + H+ (R00941, EC 1.5.1.6). Catalysed by formyltetrahydrofolate dehydrogenase: ALDH1L2 (104406049).
10-Formyltetrahydrofolate <=> Tetrahydrofolate. 10-Formyltetrahydrofolate + 5'-Phosphoribosylglycinamide <=> Tetrahydrofolate + 5'-Phosphoribosyl-N-formylglycinamide (R04325, EC 2.1.2.2). Catalysed by phosphoribosylamine--glycine ligase / phosphoribosylglycinamide formyltransferase / phosphoribosylformylglycinamidine cyclo-ligase: GART, 104413785.
10-Formyltetrahydrofolate <=> Tetrahydrofolate. 10-Formyltetrahydrofolate + 1-(5'-Phosphoribosyl)-5-amino-4-imidazolecarboxamide <=> Tetrahydrofolate + 1-(5'-Phosphoribosyl)-5-formamido-4-imidazolecarboxamide (R04560, EC 2.1.2.3). Catalysed by phosphoribosylaminoimidazolecarboxamide formyltransferase / IMP cyclohydrolase: ATIC (104408765).
Glycine + S-Adenosyl-L-methionine => Sarcosine + S-Adenosyl-L-homocysteine. S-Adenosyl-L-methionine + Glycine <=> S-Adenosyl-L-homocysteine + Sarcosine (R00367, EC 2.1.1.20). Catalysed by glycine N-methyltransferase: GNMT (104405885).
Folate => Tetrahydrofolate. Tetrahydrofolate + 2 NAD+ <=> Folate + 2 NADH + 2 H+ (R00937, EC 1.5.1.3). Catalysed by dihydrofolate reductase: DHFR.
Folate => Tetrahydrofolate. Tetrahydrofolate + 2 NADP+ <=> Folate + 2 NADPH + 2 H+ (R00940, EC 1.5.1.3). Catalysed by dihydrofolate reductase: DHFR.
Folate <=> Dihydrofolate. Dihydrofolate + NAD+ <=> Folate + NADH + H+ (R02235, EC 1.5.1.3). Catalysed by dihydrofolate reductase: DHFR.
Folate <=> Dihydrofolate. Dihydrofolate + NADP+ <=> Folate + NADPH + H+ (R02236, EC 1.5.1.3). Catalysed by dihydrofolate reductase: DHFR.

Other genes on the map
GLDC (104409562): glycine dehydrogenase (decarboxylating), mitochondrial isoform X1 [K00281; EC 1.4.4.2]
104399046: dihydrolipoyl dehydrogenase, mitochondrial-like [K00382; EC 1.8.1.4]
GCSH (104404325): glycine cleavage system H protein, mitochondrial [K02437]

Modules complete in this genome
Methionine degradation (M00035)
C1-unit interconversion, eukaryotes (M00141)
Cysteine biosynthesis, homocysteine + serine => cysteine (M00338)
Betaine biosynthesis, choline => betaine (M00555)
Glycine cleavage system (M00621)
Betaine metabolism, animals, betaine => glycine (M00974)
